# MMP12
Organism: Equus caballus

Receptors in cell-cell communication lists:
1. PLAUR: listed by ConnectomeDB2025; inferred from the human pair; PMID 12195704